MapMan bin: Lipid metabolism > lipid degradation > fatty acid degradation > peroxisomal long-chain acyl-CoA synthetase (LACS6/7)
Species: Sorghum bicolor
Database: MapMan bin assignment (PLAZA 5.0)
Identifier: 5.7.3.1
Parent bin: Lipid metabolism > lipid degradation > fatty acid degradation

Genes assigned to this bin (2):
- LOC8070341 (long chain acyl-CoA synthetase 6, peroxisomal)
- LOC8085654 (long chain acyl-CoA synthetase 6, peroxisomal)
